One subsystem of Path2Models BMID000000142829, a genome-scale metabolic model of Methanosaeta harundinacea (strain 6Ac): 2 reactions and 3 genes.
The model assigns no subsystems; reactions are grouped by the KEGG pathway of their KEGG reaction, so a group may be only a fragment of its pathway. Arrows are two-way because the pipeline did not curate directions.

reaction | equation | compartment | EC | gene rule | PMID
4-Nitrophenyl phosphate phosphohydrolase | H2O + 4-nitrophenyl phosphate ⇌ H(+) + 4-nitrophenolate + phosphate | intracellular | 3.1.3.1, 3.1.3.2, 3.1.3.41 | MHAR_RS00720 [Mhar_0144] or MHAR_RS02105 [Mhar_0409] | -
Benzoyl phosphate phosphohydrolase | H2O + Benzoyl phosphate ⇌ 2 H(+) + benzoate + phosphate | intracellular | 3.6.1.7 | MHAR_RS05545 [Mhar_1076] | -

Subsystem: Aminobenzoate degradation